Organism: Trochodendron aralioides
Source: MapMan bin assignment (PLAZA 5.0)

Genes assigned to this bin (3):
- TAR633G0611
- TAR633G2471
- TAR636G2666

MapMan bin: Protein biosynthesis > ribosome biogenesis > ribosome assembly > ribosomal protein arginine N-methyltransferase (PRMT3)
Identifier: 17.1.4.1
Parent bin: Protein biosynthesis > ribosome biogenesis > ribosome assembly
